Arginine and proline metabolism in Pedobacter cryoconitis PAMC 27485
Subsystem of EMBL GEMs Pedobacter cryoconitis PAMC 27485, a genome-scale metabolic model of Pedobacter cryoconitis PAMC 27485. It holds 26 reactions and 24 genes.
The model file names no subsystems; reactions are grouped by the subsystem or pathway that their identifiers have in BiGG, VMH, KEGG or MetaCyc, so a group may be only a fragment of its pathway.

reaction | equation | compartment | EC | gene rule | PMID
ABTA: 4-aminobutyrate transaminase | 4-Aminobutanoate + 2-Oxoglutarate → L-Glutamate + Succinic semialdehyde | cytosol | 2.6.1.19 | WP_068398484.1 or WP_068402893.1 | -
ACGS: N-acetylglutamate synthase | Acetyl-CoA + L-Glutamate → N-Acetyl-L-glutamate + Coenzyme A + H+ | cytosol | 2.3.1.1 | - | -
ACGK: Acetylglutamate kinase | N-Acetyl-L-glutamate + ATP → N-Acetyl-L-glutamyl 5-phosphate + ADP | cytosol | 2.7.2.8 | WP_068404905.1 | -
AGPR: N-acetyl-g-glutamyl-phosphate reductase | N-Acetyl-L-glutamate 5-semialdehyde + Nicotinamide adenine dinucleotide phosphate + Phosphate ⇌ N-Acetyl-L-glutamyl 5-phosphate + H+ + Nicotinamide adenine dinucleotide phosphate - reduced | cytosol | 1.2.1.38 | WP_068404896.1 | -
ACOTA: Acetylornithine transaminase | N2-Acetyl-L-ornithine + 2-Oxoglutarate ⇌ N-Acetyl-L-glutamate 5-semialdehyde + L-Glutamate | cytosol | 2.6.1.11 | WP_068398484.1 or WP_068404898.1 or WP_068407261.1 | -
NACODA: N-acetylornithine deacetylase | N-Acetyl-L-glutamate 5-semialdehyde + H2O → Acetate + L-Glutamate 5-semialdehyde | cytosol | - | WP_084359450.1 | -
G5SADs: L-glutamate 5-semialdehyde dehydratase (spontaneous) | L-Glutamate 5-semialdehyde → 1-Pyrroline-5-carboxylate + H+ + H2O | cytosol | - | none (spontaneous) | -
P5CD: 1-pyrroline-5-carboxylate dehydrogenase | 1-Pyrroline-5-carboxylate + 2 H2O + Nicotinamide adenine dinucleotide → L-Glutamate + H+ + Nicotinamide adenine dinucleotide - reduced | cytosol | 1.5.1.12 | WP_068402062.1 or WP_068403448.1 | -
GLU5K: Glutamate 5-kinase | ATP + L-Glutamate → ADP + L-Glutamate 5-phosphate | cytosol | 2.7.2.11 | WP_068398392.1 | -
G5SD: Glutamate-5-semialdehyde dehydrogenase | L-Glutamate 5-phosphate + H+ + Nicotinamide adenine dinucleotide phosphate - reduced → L-Glutamate 5-semialdehyde + Nicotinamide adenine dinucleotide phosphate + Phosphate | cytosol | 1.2.1.41 | WP_068398395.1 | -
P5CR: Pyrroline-5-carboxylate reductase | 1-Pyrroline-5-carboxylate + 2 H+ + Nicotinamide adenine dinucleotide phosphate - reduced → Nicotinamide adenine dinucleotide phosphate + L-Proline | cytosol | 1.5.1.2 | WP_068404907.1 | -
PROD2: Proline dehydrogenase | Flavin adenine dinucleotide oxidized + L-Proline → 1-Pyrroline-5-carboxylate + Flavin adenine dinucleotide reduced + H+ | cytosol | 1.5.99.8 | WP_068402062.1 | -
P5CRx: Pyrroline-5-carboxylate reductase(nadh) | 1-Pyrroline-5-carboxylate + 2 H+ + Nicotinamide adenine dinucleotide - reduced → Nicotinamide adenine dinucleotide + L-Proline | cytosol | 1.5.99.8 | WP_068404907.1 | -
SSALx: Succinate-semialdehyde dehydrogenase (NAD) | H2O + Nicotinamide adenine dinucleotide + Succinic semialdehyde → 2 H+ + Nicotinamide adenine dinucleotide - reduced + Succinate | cytosol | 1.2.1.24 | WP_068395674.1 or WP_068398470.1 or WP_068407213.1 | -
SSALy: Succinate-semialdehyde dehydrogenase (NADP) | H2O + Nicotinamide adenine dinucleotide phosphate + Succinic semialdehyde → 2 H+ + Nicotinamide adenine dinucleotide phosphate - reduced + Succinate | cytosol | 1.2.1.79 | WP_068398470.1 or WP_068402062.1 or WP_068407213.1 | -
ACODA: Acetylornithine deacetylase | N2-Acetyl-L-ornithine + H2O → Acetate + Ornithine | cytosol | 3.5.1.16 | WP_084359450.1 | -
OCBT: Ornithine carbamoyltransferase | Carbamoyl phosphate + Ornithine ⇌ L-Citrulline + H+ + Phosphate | cytosol | 2.1.3.3 | WP_068402013.1 or WP_068404900.1 | -
ARGSS: Argininosuccinate synthase | L-Aspartate + ATP + L-Citrulline → AMP + N(omega)-(L-Arginino)succinate + H+ + Diphosphate | cytosol | 6.3.4.5 | WP_068404894.1 or WP_068404912.1 | -
ARGSL: Argininosuccinate lyase | N(omega)-(L-Arginino)succinate ⇌ L-Arginine + Fumarate | cytosol | 4.3.2.1 | WP_068404912.1 | -
ARGDC: Arginine decarboxylase | L-Arginine + H+ → Agmatine + CO2 | cytosol | 4.1.1.19 | WP_041885712.1 | -
ORNCD: Ornithine cyclodeaminase | Ornithine → Ammonium + L-Proline | cytosol | 4.3.1.12 | WP_068400288.1 | -
ORNTA: Ornithine transaminase | 2-Oxoglutarate + Ornithine → L-Glutamate + L-Glutamate 5-semialdehyde | cytosol | 2.6.1.13 | WP_068407261.1 | -
CBPS: Carbamoyl-phosphate synthase (glutamine-hydrolysing) | 2 ATP + L-Glutamine + H2O + Bicarbonate → 2 ADP + Carbamoyl phosphate + L-Glutamate + 2 H+ + Phosphate | cytosol | 6.3.5.5 | WP_068403387.1 or WP_068404306.1 or (WP_068403387.1 and WP_068404306.1) | -
PTRCTA: Putrescine Transaminase | 2-Oxoglutarate + Putrescine → 4-Aminobutanal + L-Glutamate | cytosol | 2.6.1.82 | WP_068407261.1 | -
GSPMDA: Glutathionylspermidine amidase | Glutathionylspermidine + H2O → Reduced glutathione + Spermidine | cytosol | 3.5.1.-, 3.5.1.78 | WP_068404400.1 | -
GSPMDS: Glutathionylspermidine synthetase | ATP + Reduced glutathione + Spermidine → ADP + Glutathionylspermidine + H+ + Phosphate | cytosol | 6.3.1.8, 6.3.1.9 | WP_068404400.1 | -